Tetrahydrofolate biosynthesis II

Organism: Corchorus olitorius
Source: Plant Reactome R-COL-1119523; GO: tetrahydrofolate biosynthetic process (GO:0046654)

Inferred computationally, by protein orthology, from the curated rice pathway; names of forms and residue numbers follow that pathway's proteins.

Parent pathway: Cofactor biosyntheses

Steps in order:

Step 1: dihydroneopterin aldolase
Inputs: dihydroneopterin
Outputs: glycolaldehyde + 6-hydroxymethyl-dihydropterin
Location: cytosol
Catalyst: A0A1R3HEC5, dihydroneopterin aldolase activity (EC 4.1.2.25)
Where:
  dihydroneopterin = 7,8-dihydroneopterin
Followed by: step 2

Step 2: 2-amino-4-hydroxy-6-hydroxymethyldihydropteridine pyrophosphokinase
Inputs: 6-hydroxymethyl-dihydropterin + ATP
Outputs: 2-amino-4-hydroxy-6-hydroxymethyl-7,8-dihydropteridine diphosphate + AMP
Location: cytosol
Catalyst: 2-amino-4-hydroxy-6-hydroxymethyldihydropteridine diphosphokinase, 2-amino-4-hydroxy-6-hydroxymethyldihydropteridine diphosphokinase activity (EC 2.7.6.3)
Where:
  2-amino-4-hydroxy-6-hydroxymethyl-7,8-dihydropteridine diphosphate = (2-amino-4-hydroxy-7,8-dihydropteridin-6-yl)methyl trihydrogen diphosphate
  2-amino-4-hydroxy-6-hydroxymethyldihydropteridine diphosphokinase = any of A0A1R3HNY2, Homologues of OsFBX395 - F-box domain containing protein (LOC_OS11G03680.1)
  Homologues of OsFBX395 - F-box domain containing protein (LOC_OS11G03680.1) = any of A0A1R3H2Z9, A0A1R3JKH0, A0A1R3HGA9, A0A1R3HMI9, A0A1R3JU82, A0A1R3KAQ7, A0A1R3KCH8, A0A1R3GX67, A0A1R3JQM0, A0A1R3J712, A0A1R3JH69, A0A1R3JRP2, A0A1R3JX63, A0A1R3I0K6, A0A1R3KYK1, A0A1R3IF04, A0A1R3IEY0, A0A1R3JRZ5, A0A1R3IS83, A0A1R3GIL3, A0A1R3K9L4, A0A1R3KJJ0, A0A1R3KNX3, A0A1R3HFQ6, A0A1R3IRS3, A0A1R3JUE4, A0A1R3JH90, A0A1R3JRM2, A0A1R3JQH9, A0A1R3G3C1, A0A1R3H325, A0A1R3K5L0, A0A1R3G948, A0A1R3K974, A0A1R3H346, A0A1R3IHX9, A0A1R3K2S9, A0A1R3JQK6, A0A1R3JKM2, A0A1R3JR33, A0A1R3K1J3, A0A1R3JRJ3, A0A1R3KJ88, A0A1R3JRQ2, A0A1R3JFT8, A0A1R3JRS2, A0A1R3HYK4, A0A1R3JU37, A0A1R3GHU6, A0A1R3IS55, A0A1R3JRA8, A0A1R3IS47, A0A1R3KUN6, A0A1R3HGH2, A0A1R3JRV4, A0A1R3J6F7, A0A1R3KAL8, A0A1R3IS68, A0A1R3L3A0, A0A1R3IXW9, A0A1R3GZG3, A0A1R3HG44, A0A1R3JRT7, A0A1R3JRJ2, A0A1R3K1K2, A0A1R3JRR4, A0A1R3KCH6, A0A1R3GX07, A0A1R3IKZ9, A0A1R3JKQ6, A0A1R3KSU3, A0A1R3KE31, A0A1R3JZB1, A0A1R3H607, A0A1R3KAE0, A0A1R3KD03, A0A1R3JVS9, A0A1R3JKH7, A0A1R3JKP4, A0A1R3FUB5, A0A1R3IS56, A0A1R3JL03, A0A1R3I0J3, A0A1R3IHZ3, A0A1R3JH93, A0A1R3JU17, A0A1R3KC21, A0A1R3IJL1, A0A1R3HIT2, A0A1R3HUQ3, A0A1R3IEW1, A0A1R3L4P4, A0A1R3GIJ6, A0A1R3IKZ8, A0A1R3GPB6, A0A1R3HV58, A0A1R3K2T8, A0A1R3K948, A0A1R3H3G6, A0A1R3KP04, A0A1R3HUQ1, A0A1R3IQ77, A0A1R3JKJ7, A0A1R3J6N5, A0A1R3K954, A0A1R3K8A9, A0A1R3JRV7, A0A1R3HGU9, A0A1R3GXC8, A0A1R3JRF8, A0A1R3J173, A0A1R3I8T4, A0A1R3GWZ5, A0A1R3JL38, A0A1R3G6T0, A0A1R3HMB6, A0A1R3JH71, A0A1R3JS04, A0A1R3KCY2, A0A1R3JHV9, A0A1R3KFR6, A0A1R3IS50, A0A1R3KB65, A0A1R3GIM3, A0A1R3K134, A0A1R3KAS9, A0A1R3HGJ0, A0A1R3KC66, A0A1R3KZ05, A0A1R3JZC4, A0A1R3GAM8, A0A1R3J8M4, A0A1R3KCA6, A0A1R3GWZ1, A0A1R3J195, A0A1R3KNY6, A0A1R3IET4, A0A1R3JF82, A0A1R3K1C0, A0A1R3KAT8, A0A1R3KK67, A0A1R3KCZ7, A0A1R3IKE8, A0A1R3JRJ1, A0A1R3HMW7, A0A1R3K349, A0A1R3GIJ9, A0A1R3H390, A0A1R3KLF4, A0A1R3KAM6, A0A1R3JQR3, A0A1R3KC23, A0A1R3GSN5, A0A1R3KDY0, A0A1R3JKM3, A0A1R3JZB3, A0A1R3K3M2, A0A1R3KCH9, A0A1R3J161, A0A1R3KCB0, A0A1R3JUA7, A0A1R3IF27, A0A1R3KKG8, A0A1R3JLL4, A0A1R3JQP6, A0A1R3FUM1, A0A1R3J8W3, A0A1R3IEY9, A0A1R3IS46, A0A1R3JQU6, A0A1R3KAP2, A0A1R3H495, A0A1R3JQ18, A0A1R3J282, A0A1R3IS73, A0A1R3J7U5, A0A1R3GUC5, A0A1R3GIL4, A0A1R3JQN5, A0A1R3KE01, A0A1R3JLJ5, A0A1R3I0M3, A0A1R3KK87, A0A1R3ISE5, A0A1R3K922, A0A1R3JZ51, A0A1R3KLI7, A0A1R3H378, A0A1R3IS74, A0A1R3IS60, A0A1R3KK92, A0A1R3HMJ6, A0A1R3HPP5, A0A1R3KP08, A0A1R3K991, A0A1R3J826, A0A1R3K3L9, A0A1R3FU96, A0A1R3HNE5, A0A1R3KXT1, A0A1R3ILJ4, A0A1R3KGA9, A0A1R3K8E9, A0A1R3J1A3, A0A1R3JRW4, A0A1R3JRY4, A0A1R3IS44, A0A1R3KD01, A0A1R3KD50, A0A1R3JFL3, A0A1R3J8S6, A0A1R3JQ05, A0A1R3JQH4
Followed by: step 3

Step 3: Dihydropteroate synthase
Inputs: ABENZ + 2-amino-4-hydroxy-6-hydroxymethyl-7,8-dihydropteridine diphosphate
Outputs: 7,8-dihydropteroate + PPi
Location: cytosol
Catalyst: dihydropteroate synthase, dihydropteroate synthase activity (EC 2.5.1.15)
Where:
  ABENZ = 4-aminobenzoic acid
  7,8-dihydropteroate = 7,8-dihydropteroic acid
  dihydropteroate synthase = any of A0A1R3HNY2, A0A1R3K691

Step 4: dihydrofolate reductase
Inputs: DHF + NADPH + H+
Outputs: NADP+ + THF
Location: cytosol
Catalyst: A0A1R3HZ38, dihydrofolate reductase activity (EC 1.5.1.3)
Where:
  DHF = dihydrofolate(2-)
  THF = (6S)-5,6,7,8-tetrahydrofolate(2-)
Followed by: step 6, step 5
Leads on, in another pathway, to: Glycine hydroxymethyltransferase (in Glycine biosynthesis I); Glycine hydroxymethyltransferase II (in Folate polyglutamylation I)

Step 5: tetrahydrofolate synthase
Inputs: ATP + L-Glu + THF
Outputs: ADP + Pi + THF-L-glutamate
Location: cytosol
Catalyst: tetrahydrofolate synthase, tetrahydrofolylpolyglutamate synthase activity (EC 6.3.2.17)
Where:
  L-Glu = L-glutamate(1-)
  THF-L-glutamate = 5,6,7,8-tetrahydrofolyl-L-glutamic acid
  tetrahydrofolate synthase = any of A0A1R3I1Y2, A0A1R3GEH0, A0A1R3GKT4

Step 6: folylpolyglutamate synthetase
Inputs: ATP + a tetrahydrofolate polyglutamate + L-Glu
Outputs: ADP + Pi + a tetrahydrofolate polyglutamate
Location: cytosol
Catalyst: tetrahydrofolate synthase, tetrahydrofolylpolyglutamate synthase activity (EC 6.3.2.17)
Follows, from another pathway: Glycine hydroxymethyltransferase (in Glycine biosynthesis I)

Members (220): A0A1R3FU96, A0A1R3FUB5, A0A1R3FUM1, A0A1R3G3C1, A0A1R3G6T0, A0A1R3G948, A0A1R3GAM8, A0A1R3GEH0, A0A1R3GHU6, A0A1R3GIJ6, A0A1R3GIJ9, A0A1R3GIL3, A0A1R3GIL4, A0A1R3GIM3, A0A1R3GKT4, A0A1R3GPB6, A0A1R3GSN5, A0A1R3GUC5, A0A1R3GWZ1, A0A1R3GWZ5, A0A1R3GX07, A0A1R3GX67, A0A1R3GXC8, A0A1R3GZG3, A0A1R3H2Z9, A0A1R3H325, A0A1R3H346, A0A1R3H378, A0A1R3H390, A0A1R3H3G6, A0A1R3H495, A0A1R3H607, A0A1R3HEC5, A0A1R3HFQ6, A0A1R3HG44, A0A1R3HGA9, A0A1R3HGH2, A0A1R3HGJ0, A0A1R3HGU9, A0A1R3HIT2, A0A1R3HMB6, A0A1R3HMI9, A0A1R3HMJ6, A0A1R3HMW7, A0A1R3HNE5, A0A1R3HNY2, A0A1R3HPP5, A0A1R3HUQ1, A0A1R3HUQ3, A0A1R3HV58, A0A1R3HYK4, A0A1R3HZ38, A0A1R3I0J3, A0A1R3I0K6, A0A1R3I0M3, A0A1R3I1Y2, A0A1R3I8T4, A0A1R3IET4, A0A1R3IEW1, A0A1R3IEY0, A0A1R3IEY9, A0A1R3IF04, A0A1R3IF27, A0A1R3IHX9, A0A1R3IHZ3, A0A1R3IJL1, A0A1R3IKE8, A0A1R3IKZ8, A0A1R3IKZ9, A0A1R3ILJ4, A0A1R3IQ77, A0A1R3IRS3, A0A1R3IS44, A0A1R3IS46, A0A1R3IS47, A0A1R3IS50, A0A1R3IS55, A0A1R3IS56, A0A1R3IS60, A0A1R3IS68, A0A1R3IS73, A0A1R3IS74, A0A1R3IS83, A0A1R3ISE5, A0A1R3IXW9, A0A1R3J161, A0A1R3J173, A0A1R3J195, A0A1R3J1A3, A0A1R3J282, A0A1R3J6F7, A0A1R3J6N5, A0A1R3J712, A0A1R3J7U5, A0A1R3J826, A0A1R3J8M4, A0A1R3J8S6, A0A1R3J8W3, A0A1R3JF82, A0A1R3JFL3, A0A1R3JFT8, A0A1R3JH69, A0A1R3JH71, A0A1R3JH90, A0A1R3JH93, A0A1R3JHV9, A0A1R3JKH0, A0A1R3JKH7, A0A1R3JKJ7, A0A1R3JKM2, A0A1R3JKM3, A0A1R3JKP4, A0A1R3JKQ6, A0A1R3JL03, A0A1R3JL38, A0A1R3JLJ5, A0A1R3JLL4, A0A1R3JQ05, A0A1R3JQ18, A0A1R3JQH4, A0A1R3JQH9, A0A1R3JQK6, A0A1R3JQM0, A0A1R3JQN5, A0A1R3JQP6, A0A1R3JQR3, A0A1R3JQU6, A0A1R3JR33, A0A1R3JRA8, A0A1R3JRF8, A0A1R3JRJ1, A0A1R3JRJ2, A0A1R3JRJ3, A0A1R3JRM2, A0A1R3JRP2, A0A1R3JRQ2, A0A1R3JRR4, A0A1R3JRS2, A0A1R3JRT7, A0A1R3JRV4, A0A1R3JRV7, A0A1R3JRW4, A0A1R3JRY4, A0A1R3JRZ5, A0A1R3JS04, A0A1R3JU17, A0A1R3JU37, A0A1R3JU82, A0A1R3JUA7, A0A1R3JUE4, A0A1R3JVS9, A0A1R3JX63, A0A1R3JZ51, A0A1R3JZB1, A0A1R3JZB3, A0A1R3JZC4, A0A1R3K134, A0A1R3K1C0, A0A1R3K1J3, A0A1R3K1K2, A0A1R3K2S9, A0A1R3K2T8, A0A1R3K349, A0A1R3K3L9, A0A1R3K3M2, A0A1R3K5L0, A0A1R3K691, A0A1R3K8A9, A0A1R3K8E9, A0A1R3K922, A0A1R3K948, A0A1R3K954, A0A1R3K974, A0A1R3K991, A0A1R3K9L4, A0A1R3KAE0, A0A1R3KAL8, A0A1R3KAM6, A0A1R3KAP2, A0A1R3KAQ7, A0A1R3KAS9, A0A1R3KAT8, A0A1R3KB65, A0A1R3KC21, A0A1R3KC23, A0A1R3KC66, A0A1R3KCA6, A0A1R3KCB0, A0A1R3KCH6, A0A1R3KCH8, A0A1R3KCH9, A0A1R3KCY2, A0A1R3KCZ7, A0A1R3KD01, A0A1R3KD03, A0A1R3KD50, A0A1R3KDY0, A0A1R3KE01, A0A1R3KE31, A0A1R3KFR6, A0A1R3KGA9, A0A1R3KJ88, A0A1R3KJJ0, A0A1R3KK67, A0A1R3KK87, A0A1R3KK92, A0A1R3KKG8, A0A1R3KLF4, A0A1R3KLI7, A0A1R3KNX3, A0A1R3KNY6, A0A1R3KP04, A0A1R3KP08, A0A1R3KSU3, A0A1R3KUN6, A0A1R3KXT1, A0A1R3KYK1, A0A1R3KZ05, A0A1R3L3A0, A0A1R3L4P4